A KEGG organism pathway
Organism: Vibrio parahaemolyticus UCM-V493 (Prokaryotes > Bacteria > other Gammaproteobacteria > Vibrio)
Genes are placed on KEGG's reference pathway by orthology. The organism may not use every step.

Reactions:
5-Carboxy-2-pentenoyl-CoA => (3S)-3-Hydroxyadipyl-CoA. 5-Carboxy-2-pentenoyl-CoA + H2O <=> (3S)-3-Hydroxyadipyl-CoA (R06942, EC 4.2.1.17). Catalysed by 3-hydroxyacyl-CoA dehydrogenase / enoyl-CoA hydratase / 3-hydroxybutyryl-CoA epimerase: VPUCM_2296; 3-hydroxyacyl-CoA dehydrogenase / enoyl-CoA hydratase / 3-hydroxybutyryl-CoA epimerase / enoyl-CoA isomerase: VPUCM_0029.
(3S)-3-Hydroxyadipyl-CoA => 3-Oxoadipyl-CoA. (3S)-3-Hydroxyadipyl-CoA + NAD+ <=> 3-Oxoadipyl-CoA + NADH + H+ (R06941, EC 1.1.1.35). Catalysed by 3-hydroxyacyl-CoA dehydrogenase / enoyl-CoA hydratase / 3-hydroxybutyryl-CoA epimerase: VPUCM_2296; 3-hydroxyacyl-CoA dehydrogenase / enoyl-CoA hydratase / 3-hydroxybutyryl-CoA epimerase / enoyl-CoA isomerase: VPUCM_0029.

The pathway described above: Caprolactam degradation - Vibrio parahaemolyticus UCM-V493
KEGG pathway vph00930
Class: Metabolism > Xenobiotics biodegradation and metabolism
